[NiFe] hydrogenase maturation in Corynebacterium mustelae

Class: Protein modification. Proteins placed by automatic annotation (unreviewed entries).

Member. Genes: CMUST_03695 (A0A0G3GZS4)
  C-terminal L-cysteinyl-[HypE protein] + carbamoyl phosphate + ATP + H2O = C-terminal S-carboxamide-L-cysteinyl-[HypE protein] + AMP + phosphate + diphosphate + H(+) [RHEA:55636]
